Pathway: Carbon fixation pathways in prokaryotes - Brachybacterium saurashtrense
KEGG pathway bsau00720
Organism: Brachybacterium saurashtrense (Prokaryotes > Bacteria > Actinomycetota > Brachybacterium)
The steps and any description are KEGG's general ones. This genome's genes are matched to them by orthology.
Class: Metabolism > Energy metabolism

Phosphate acetyltransferase-acetate kinase pathway, acetyl-CoA => acetate (module M00579, complete in this genome)
1. Acetyl-CoA <=> Acetyl phosphate. Acetyl-CoA + Orthophosphate <=> CoA + Acetyl phosphate (R00230, EC 2.3.1.8). Catalysed by phosphate acetyltransferase: DWV08_01650.
2. Acetyl phosphate <=> Acetate. ATP + Acetate <=> ADP + Acetyl phosphate (R00315, EC 2.7.2.1). Catalysed by acetate kinase: DWV08_01645.

Reductive citrate cycle (Arnon-Buchanan cycle) (module M00173, partly present)
1. Acetyl-CoA => Pyruvate. Reaction R01196 or R10866. No gene is listed for this step.
2. Pyruvate => Phosphoenolpyruvate. ATP + Pyruvate + H2O <=> AMP + Phosphoenolpyruvate + Orthophosphate (R00199, EC 2.7.9.2). Catalysed by pyruvate, water dikinase: DWV08_13740.
3. Phosphoenolpyruvate => Oxaloacetate. Orthophosphate + Oxaloacetate <=> H2O + Phosphoenolpyruvate + CO2 (R00345, EC 4.1.1.31). Catalysed by phosphoenolpyruvate carboxylase: DWV08_00960.
4. Oxaloacetate => (S)-Malate. Reaction R00342. No gene is listed for this step.
5. (S)-Malate <=> Fumarate. (S)-Malate <=> Fumarate + H2O (R01082, EC 4.2.1.2). Catalysed by fumarate hydratase, class II: DWV08_08985.
6. Fumarate <=> Succinate. Quinone + Succinate <=> Hydroquinone + Fumarate (R02164, EC 1.3.5.1). Catalysed by succinate dehydrogenase flavoprotein subunit: DWV08_08105; succinate dehydrogenase iron-sulfur subunit: DWV08_08110; succinate dehydrogenase cytochrome b subunit: sdhC (DWV08_08095); succinate dehydrogenase membrane anchor subunit: DWV08_08100.
7. Succinate => Succinyl-CoA. ATP + Succinate + CoA <=> ADP + Orthophosphate + Succinyl-CoA (R00405, EC 6.2.1.5). Catalysed by succinyl-CoA synthetase alpha subunit: DWV08_01810; succinyl-CoA synthetase beta subunit: DWV08_01805.
8. Succinyl-CoA => 2-Oxoglutarate. Reaction R01197. No gene is listed for this step.
9. 2-Oxoglutarate => Isocitrate. Isocitrate + NADP+ <=> 2-Oxoglutarate + CO2 + NADPH + H+ (R00267, EC 1.1.1.42). Catalysed by isocitrate dehydrogenase: DWV08_08450.
10. Isocitrate => cis-Aconitate. Isocitrate <=> cis-Aconitate + H2O (R01900, EC 4.2.1.3). Catalysed by aconitate hydratase: DWV08_00250, acnA (DWV08_04755).
11. cis-Aconitate => Citrate. Citrate <=> cis-Aconitate + H2O (R01325, EC 4.2.1.3). Catalysed by aconitate hydratase: DWV08_00250, acnA.
12. Citrate => (3S)-Citryl-CoA. Reaction R01322. No gene is listed for this step.
13. (3S)-Citryl-CoA => Oxaloacetate + Acetyl-CoA. Reaction R00354. No gene is listed for this step.

Further reactions
Acetoacetyl-CoA => Acetyl-CoA. 2 Acetyl-CoA <=> CoA + Acetoacetyl-CoA (R00238, EC 2.3.1.9). Catalysed by acetyl-CoA C-acetyltransferase: DWV08_12895, DWV08_09225, DWV08_13570.
Formate + Tetrahydrofolate => 10-Formyltetrahydrofolate. Tetrahydrofolate + Formate + ATP <=> ADP + Orthophosphate + 10-Formyltetrahydrofolate (R00943, EC 6.3.4.3). Catalysed by formate--tetrahydrofolate ligase: DWV08_10365.
10-Formyltetrahydrofolate => 5,10-Methenyltetrahydrofolate. 5,10-Methenyltetrahydrofolate + H2O <=> 10-Formyltetrahydrofolate + H+ (R01655, EC 3.5.4.9). Catalysed by methylenetetrahydrofolate dehydrogenase (NADP+) / methenyltetrahydrofolate cyclohydrolase: DWV08_08125.
5,10-Methenyltetrahydrofolate => 5,10-Methylenetetrahydrofolate. 5,10-Methylenetetrahydrofolate + NADP+ <=> 5,10-Methenyltetrahydrofolate + NADPH (R01220, EC 1.5.1.5). Catalysed by methylenetetrahydrofolate dehydrogenase (NADP+) / methenyltetrahydrofolate cyclohydrolase: DWV08_08125.
5,10-Methylenetetrahydrofolate => 5-Methyltetrahydrofolate. 5-Methyltetrahydrofolate + NAD+ <=> 5,10-Methylenetetrahydrofolate + NADH + H+ (R07168, EC 1.5.1.54). Catalysed by methylenetetrahydrofolate reductase (NADH): DWV08_07325.
Acetate => Acetyl-CoA. ATP + Acetate + CoA <=> AMP + Diphosphate + Acetyl-CoA (R00235, EC 6.2.1.1). Catalysed by acetyl-CoA synthetase: acs (DWV08_11100), acs (DWV08_03575).

Modules complete in this genome
Phosphate acetyltransferase-acetate kinase pathway, acetyl-CoA => acetate (M00579)
